Glycolysis / Gluconeogenesis in Alkalispirochaeta alkalica DSM 8900
Subsystem of EMBL GEMs Alkalispirochaeta alkalica DSM 8900, a genome-scale metabolic model of Alkalispirochaeta alkalica DSM 8900. It holds 20 reactions and 24 genes.
The model file names no subsystems; reactions are grouped by the subsystem or pathway that their identifiers have in BiGG, VMH, KEGG or MetaCyc, so a group may be only a fragment of its pathway.

reaction | equation | compartment | EC | gene rule | PMID
ENO: Enolase | D-Glycerate 2-phosphate <-> H2O + Phosphoenolpyruvate | cytosol | 4.2.1.11 | WP_018525371.1 | -
PYK: Pyruvate kinase | ADP + H+ + Phosphoenolpyruvate -> ATP + Pyruvate | cytosol | 2.7.1.40 | WP_018525658.1 or WP_018526676.1 | -
LDH_L: L-lactate dehydrogenase | L-Lactate + NAD+ <-> H+ + NADH + Pyruvate | cytosol | 1.1.1.27 | WP_018525578.1 | -
POR_syn: Pyruvate-ferredoxin oxidoreductase | CoA + Pyruvate + 2 Oxidized ferredoxin -> Acetyl-CoA + CO2 + H+ + 2 Reduced ferredoxin | cytosol | 1.2.7.1, 1.2.7.11 | WP_018525461.1 | -
PPS: Phosphoenolpyruvate synthase | ATP + H2O + Pyruvate -> AMP + 2 H+ + Phosphoenolpyruvate + Phosphate | cytosol | 2.7.9.2 | WP_018526379.1 | -
G1PPpp: Glucose-1-phosphatase | D-Glucose 1-phosphate + H2O -> D-Glucose + Phosphate | periplasm | 3.1.3.10 | WP_026245074.1 | -
HEX1: Hexokinase (D-glucose:ATP) | ATP + D-Glucose -> ADP + D-Glucose 6-phosphate + H+ | cytosol | 2.7.1.2 | WP_018525643.1 or WP_018525684.1 or WP_018527077.1 or WP_083915041.1 | -
PGI: Glucose-6-phosphate isomerase | D-Glucose 6-phosphate <-> D-Fructose 6-phosphate | cytosol | 5.3.1.9 | WP_018526422.1 | -
F6PA: Fructose 6-phosphate aldolase | D-Fructose 6-phosphate <-> Dihydroxyacetone + Glyceraldehyde 3-phosphate | cytosol | 4.1.2 | - | -
FBA: Fructose-bisphosphate aldolase | D-Fructose 1,6-bisphosphate <-> Dihydroxyacetone phosphate + Glyceraldehyde 3-phosphate | cytosol | 4.1.2.13 | WP_026244959.1 | -
TPI: Triose-phosphate isomerase | Dihydroxyacetone phosphate <-> Glyceraldehyde 3-phosphate | cytosol | 5.3.1.1 | WP_026244886.1 or WP_026244887.1 | -
GAPD: Glyceraldehyde-3-phosphate dehydrogenase | Glyceraldehyde 3-phosphate + NAD+ + Phosphate <-> 3-Phospho-D-glyceroyl phosphate + H+ + NADH | cytosol | 1.2.1.59 | WP_018525301.1 | -
GAPDi_nadp: Glyceraldehyde-3-phosphate dehydrogenase (NAD(P)+) (phosphorylating) | 3-Phospho-D-glyceroyl phosphate + H+ + NADPH -> Glyceraldehyde 3-phosphate + NADP+ + Phosphate | cytosol | 1.2.1.59 | WP_018525301.1 | -
PGK: Phosphoglycerate kinase | 3-Phospho-D-glycerate + ATP <-> 3-Phospho-D-glyceroyl phosphate + ADP | cytosol | 2.7.2.3 | WP_026244887.1 | -
PFK: Phosphofructokinase | ATP + D-Fructose 6-phosphate -> ADP + D-Fructose 1,6-bisphosphate + H+ | cytosol | 2.7.1.11 | WP_018526388.1 | -
PFK_ppi: Phosphofructokinase (ppi-dependent | D-Fructose 6-phosphate + Diphosphate -> D-Fructose 1,6-bisphosphate + H+ + Phosphate | cytosol | 2.7.1.90 | WP_018525631.1 | -
PGM: Phosphoglycerate mutase | D-Glycerate 2-phosphate <-> 3-Phospho-D-glycerate | cytosol | 5.4.2.12 | WP_018526308.1 or WP_018527419.1 or WP_018527549.1 | -
GLCP: Glycogen phosphorylase | Glycogen + Phosphate -> D-Glucose 1-phosphate | cytosol | - | WP_026245063.1 | -
GLGC: Glucose-1-phosphate adenylyltransferase | ATP + D-Glucose 1-phosphate + H+ -> ADPglucose + Diphosphate | cytosol | 2.7.7.27 | WP_026245074.1 | -
GLCS1: Glycogen synthase (ADPGlc) | ADPglucose -> ADP + Glycogen + H+ | cytosol | 2.4.1.21 | WP_040588040.1 or WP_083914615.1 | -

Genes: WP_018525371.1, WP_026244959.1, WP_026245074.1, WP_018525301.1, WP_026245063.1, WP_040588040.1, WP_083914615.1, WP_018525643.1, WP_018525684.1, WP_018527077.1, WP_083915041.1, WP_018525578.1, WP_018526388.1, WP_018525631.1, WP_018526422.1, WP_026244887.1, WP_018526308.1, WP_018527419.1, WP_018527549.1, WP_018525461.1, WP_018526379.1, WP_018525658.1, WP_018526676.1, WP_026244886.1